D-ribose degradation in Paenibacillus ferrarius

Class: Carbohydrate metabolism. Proteins placed by automatic annotation (unreviewed entries).

Sub-pathway: D-ribose 5-phosphate from beta-D-ribopyranose
Step 2 of 2: ribokinase (EC 2.7.1.15). Genes: rbsK (BC351_27090, A0A1V4HJX9)
  D-ribose + ATP = D-ribose 5-phosphate + ADP + H(+) [RHEA:13697]
